Cofactor and Prosthetic Group Biosynthesis in Lawsonia intracellularis PHE MN1 00
Subsystem of EMBL GEMs Lawsonia intracellularis PHE MN1 00, a genome-scale metabolic model of Lawsonia intracellularis PHE MN1 00. It holds 96 reactions and 62 genes.
The model file names no subsystems; reactions are grouped by the subsystem or pathway that their identifiers have in BiGG, VMH, KEGG or MetaCyc, so a group may be only a fragment of its pathway.

1. 4-aminobenzoate synthase (ADCL), EC 4.1.3.38
   4-amino-4-deoxychorismate => 4-Aminobenzoate + H+ + Pyruvate  (cytosol)
   Genes: WP_011526586.1 or WP_011527033.1

2. Dihydropteroate synthase (DHPS2), EC 2.5.1.15
   4-Aminobenzoate + 6-hydroxymethyl-dihydropterin pyrophosphate => Dihydropteroate + Diphosphate  (cytosol)
   Genes: WP_041817066.1

3. Dihydrofolate synthase (DHFS), EC 6.3.2.17
   ATP + Dihydropteroate + L-Glutamate => ADP + 7,8-Dihydrofolate + H+ + Phosphate  (cytosol)
   Genes: WP_011526214.1 or WP_041817066.1

4. Dihydrofolate reductase (DHFR), EC 1.5.1.3
   7,8-Dihydrofolate + H+ + NADPH <=> NADP+ + 5,6,7,8-Tetrahydrofolate  (cytosol)

5. 1-deoxy-D-xylulose 5-phosphate synthase (DXPS), EC 2.2.1.7
   Glyceraldehyde 3-phosphate + H+ + Pyruvate => CO2 + 1-deoxy-D-xylulose 5-phosphate  (cytosol)
   Genes: WP_011526493.1

6. 1-deoxy-D-xylulose reductoisomerase (DXPRIi), EC 1.1.1.267
   1-deoxy-D-xylulose 5-phosphate + H+ + NADPH => 2-C-methyl-D-erythritol 4-phosphate + NADP+  (cytosol)
   Genes: WP_011526471.1

7. 2-C-methyl-D-erythritol 4-phosphate cytidylyltransferase (MEPCT), EC 2.7.7.60
   2-C-methyl-D-erythritol 4-phosphate + CTP + H+ => 4-(cytidine 5'-diphospho)-2-C-methyl-D-erythritol + Diphosphate  (cytosol)
   Genes: WP_011526530.1

8. 4-(cytidine 5'-diphospho)-2-C-methyl-D-erythritol kinase (CDPMEK), EC 2.7.1.148
   4-(cytidine 5'-diphospho)-2-C-methyl-D-erythritol + ATP => 2-phospho-4-(cytidine 5'-diphospho)-2-C-methyl-D-erythritol + ADP + H+  (cytosol)
   Genes: WP_011526818.1

9. 2-C-methyl-D-erythritol 2,4-cyclodiphosphate synthase (MECDPS), EC 4.6.1.12
   2-phospho-4-(cytidine 5'-diphospho)-2-C-methyl-D-erythritol => 2-C-methyl-D-erythritol 2,4-cyclodiphosphate + CMP  (cytosol)
   Genes: WP_011526530.1

10. 2C-methyl-D-erythritol 2,4 cyclodiphosphate dehydratase (MECDPDH2)
   2-C-methyl-D-erythritol 2,4-cyclodiphosphate + NADH => 1-hydroxy-2-methyl-2-(E)-butenyl 4-diphosphate + H2O + NAD+  (cytosol)
   Genes: WP_011526107.1

11. 1-hydroxy-2-methyl-2-(E)-butenyl 4-diphosphate reductase (dmpp) (DMPPS), EC 1.17.1.2
   H+ + 1-hydroxy-2-methyl-2-(E)-butenyl 4-diphosphate + NADH => Dimethylallyl diphosphate + H2O + NAD+  (cytosol)
   Genes: WP_011526838.1 or WP_015353774.1

12. Dimethylallyltranstransferase (DMATT), EC 2.5.1.1
   Dimethylallyl diphosphate + Isopentenyl diphosphate => Geranyl diphosphate + Diphosphate  (cytosol)
   Genes: WP_011526492.1 or WP_011526599.1

13. Geranyltranstransferase (GRTT), EC 2.5.1.10
   Geranyl diphosphate + Isopentenyl diphosphate => Farnesyl diphosphate + Diphosphate  (cytosol)
   Genes: WP_011526492.1 or WP_011526599.1

14. Octaprenyl pyrophosphate synthase (OCTDPS), EC 2.5.1.90
   Farnesyl diphosphate + 5 Isopentenyl diphosphate => All-trans-Octaprenyl diphosphate + 5 Diphosphate  (cytosol)
   Genes: WP_011526599.1

15. 1,4-dihydroxy-2-naphthoate octaprenyltransferase (DHNAOT4), EC 2.5.1.74
   1,4-Dihydroxy-2-naphthoate + H+ + All-trans-Octaprenyl diphosphate => 2-Demethylmenaquinol 8 + CO2 + Diphosphate  (cytosol)
   Genes: WP_011526842.1

16. S-adenosylmethione:2-demthylmenaquinole methyltransferase (menaquinone 8) (AMMQLT8), EC 2.1.1.163
   2-Demethylmenaquinol 8 + S-Adenosyl-L-methionine => S-Adenosyl-L-homocysteine + H+ + Menaquinol 8  (cytosol)
   Genes: WP_011526100.1 or WP_011526430.1

17. Undecaprenyl diphosphate synthase (UDCPDPS), EC 2.5.1, 2.5.1.31, 2.5.1.
   Farnesyl diphosphate + 8 Isopentenyl diphosphate => 8 Diphosphate + Undecaprenyl diphosphate  (cytosol)
   Genes: WP_011526469.1

18. 1-hydroxy-2-methyl-2-(E)-butenyl 4-diphosphate reductase (ipdp) (IPDPS), EC 1.17.1.2
   H+ + 1-hydroxy-2-methyl-2-(E)-butenyl 4-diphosphate + NADH => H2O + Isopentenyl diphosphate + NAD+  (cytosol)
   Genes: WP_011526838.1 or WP_015353774.1

19. Thiazole phosphate synthesis (THZPSN)
   ATP + L-Cysteine + 1-deoxy-D-xylulose 5-phosphate + L-Tyrosine => 4-Methyl-5-(2-phosphoethyl)-thiazole + L-Alanine + AMP + CO2 + H+ + H2O + Diphosphate + 4-Hydroxy-benzyl alcohol  (cytosol)
   Genes: WP_011526588.1 or (WP_011526590.1 and WP_015353760.1)

20. Thiamine-phosphate diphosphorylase (TMPPP), EC 2.5.1.3
   2-Methyl-4-amino-5-hydroxymethylpyrimidine diphosphate + 4-Methyl-5-(2-phosphoethyl)-thiazole + H+ => Diphosphate + Thiamin monophosphate  (cytosol)
   Genes: WP_011526409.1 or WP_011526865.1

21. Thiamine-phosphate kinase (TMPK), EC 2.7.4.16
   ATP + Thiamin monophosphate => ADP + Thiamine diphosphate  (cytosol)
   Genes: WP_011526756.1

22. Acidphosphatase (THMDP), EC 3.1.3.2
   2 H2O + Thiamine diphosphate => H+ + 2 Phosphate + Thiamin  (cytosol)

23. Thiazole phosphate synthesis (THZPSN3)
   ATP + Dehydroglycine + 1-deoxy-D-xylulose 5-phosphate + H+ + IscS with bound sulfur + NADPH => 4-Methyl-5-(2-phosphoethyl)-thiazole + AMP + CO2 + 2 H2O + IscS sulfur acceptor protein + NADP+ + Diphosphate  (cytosol)
   Genes: WP_011526347.1 and WP_011526409.1 and WP_011526590.1 and WP_015353743.1

24. ISC Cysteine desulfuration (ICYSDS)
   L-Cysteine + IscS sulfur acceptor protein => L-Alanine + IscS with bound sulfur  (cytosol)
   Genes: WP_011526347.1

25. ISC [2Fe-2S] regeneration (I2FE2SR)
   [2Fe-1S] desulfurated iron-sulfur cluster + IscS with bound sulfur + IscU scaffold protein => 4 H+ + IscS sulfur acceptor protein + IscU with bound [2Fe-2S] cluster  (cytosol)
   Genes: WP_011526347.1 and WP_015353712.1

26. ISC [2Fe-2S] Synthesis II (I2FE2SS2)
   FADH2 + 2 Fe2+ + 2 IscS with bound sulfur + IscU with bound [2Fe-2S] cluster => FAD + 6 H+ + 2 IscS sulfur acceptor protein + IscU with two bound [2Fe-2S] clusters  (cytosol)
   Genes: WP_011526347.1 and WP_015353712.1

27. ISC [4Fe-4S] Reduction (I4FE4SR)
   FADH2 + 2 H+ + IscU with two bound [2Fe-2S] clusters => FAD + IscU with bound [4Fe-4S] cluster  (cytosol)
   Genes: WP_011526347.1 and WP_015353712.1

28. ISC [4Fe-4S] Transfer (I4FE4ST)
   4 H+ + IscU with bound [4Fe-4S] cluster => [4Fe-4S] iron-sulfur cluster + IscU scaffold protein  (cytosol)
   Genes: WP_011526347.1 and WP_015353712.1

29. Lipoate synthase (LIPOS)
   [4Fe-4S] iron-sulfur cluster + 2 S-Adenosyl-L-methionine + H+ + NAD+ + Octanoate (protein bound) => [2Fe-2S] iron-sulfur cluster + 2 5'-Deoxyadenosine + 2 Fe2+ + Lipoate (protein bound) + 2 L-Methionine + NADH  (cytosol)

30. Biotin synthase (BTS5)
   [2Fe-2S] iron-sulfur cluster + S-Adenosyl-L-methionine + Dethiobiotin => [2Fe-1S] desulfurated iron-sulfur cluster + Biotin + 5'-Deoxyadenosine + H+ + L-Methionine  (cytosol)
   Genes: WP_015353734.1

31. Biotin synthase (BTS3r), EC 2.8.1.6
   Dethiobiotin + 2 Sulfur <=> Biotin + Hydrogen sulfide  (cytosol)

32. 5'-deoxyadenosine nuclosidase (5DOAN)
   5'-Deoxyadenosine + H2O => 5'-deoxyribose + Adenine  (cytosol)

33. Ferrochelatase (FCLT), EC 4.99.1.1
   Fe2+ + Protoporphyrin => 2 H+ + Protoheme  (cytosol)

34. Sirohydrochlorin ferrochelatase (SHCHF), EC 4.99.1.4
   Fe2+ + Sirohydrochlorin => 3 H+ + Siroheme  (cytosol)
   Genes: WP_011526405.1

35. ISC [2Fe-2S] Transfer (I2FE2ST)
   4 H+ + IscU with bound [2Fe-2S] cluster => [2Fe-2S] iron-sulfur cluster + IscU scaffold protein  (cytosol)
   Genes: WP_011526347.1 and WP_015353712.1

36. 4-amino-2-methyl-5-phosphomethylpyrimidine synthetase (AMPMS2)
   5-amino-1-(5-phospho-D-ribosyl)imidazole + H2O + NAD+ => 4-Amino-2-methyl-5-phosphomethylpyrimidine + 2 Formate + 3 H+ + NADH  (cytosol)
   Genes: WP_011527020.1

37. Phosphomethylpyrimidine kinase (PMPK), EC 2.7.4.7
   4-Amino-2-methyl-5-phosphomethylpyrimidine + ATP => 2-Methyl-4-amino-5-hydroxymethylpyrimidine diphosphate + ADP  (cytosol)
   Genes: WP_011526865.1

38. L-aspartate oxidase (ASPO3)
   L-Aspartate + Ubiquinone-8 => H+ + Iminoaspartate + Ubiquinol-8  (cytosol)
   Genes: WP_011526447.1

39. Quinolinate synthase (QULNS), EC 2.5.1.72
   Dihydroxyacetone phosphate + Iminoaspartate => 2 H2O + Phosphate + Quinolinate  (cytosol)
   Genes: WP_011526446.1

40. Nicotinate-nucleotide diphosphorylase (carboxylating) (NNDPR), EC 2.4.2.19
   2 H+ + 5-Phospho-alpha-D-ribose 1-diphosphate + Quinolinate => CO2 + Nicotinate D-ribonucleotide + Diphosphate  (cytosol)
   Genes: WP_011526445.1

41. L-aspartate oxidase (ASPO4)
   L-Aspartate + Menaquinone 8 => H+ + Iminoaspartate + Menaquinol 8  (cytosol)
   Genes: WP_011526447.1

42. L-aspartate oxidase (ASPO5), EC 1.5.99
   L-Aspartate + Fumarate => H+ + Iminoaspartate + Succinate  (cytosol)
   Genes: WP_011526447.1

43. L-aspartate oxidase (ASPO6), EC 1.4.3.16
   L-Aspartate + O2 => H+ + Hydrogen peroxide + Iminoaspartate  (cytosol)
   Genes: WP_011526447.1

44. Biotin synthase (ala-L producing) (BTS2)
   L-Cysteine + Dethiobiotin => L-Alanine + Biotin + 2 H+  (cytosol)
   Genes: WP_015353734.1

45. Biotin synthase (BTS4), EC 2.8.1.6
   S-Adenosyl-L-methionine + Dethiobiotin + Sulfur => Biotin + 5'-Deoxyadenosine + H+ + L-Methionine  (cytosol)
   Genes: WP_015353734.1

46. Chorismate pyruvate lyase (CHRPL), EC 4.1.3.40
   Chorismate => 4-Hydroxybenzoate + Pyruvate  (cytosol)
   Genes: WP_011526498.1

47. 3,4-Dihydroxy-2-butanone-4-phosphate synthase (DB4PS), EC 4.1.99.12
   D-Ribulose 5-phosphate => 3,4-dihydroxy-2-butanone 4-phosphate + Formate + H+  (cytosol)
   Genes: WP_015353676.1

48. Riboflavin synthase (RBFSa), EC 2.5.1.78
   4-(1-D-Ribitylamino)-5-aminouracil + 3,4-dihydroxy-2-butanone 4-phosphate => 6,7-Dimethyl-8-(1-D-ribityl)lumazine + 2 H2O + Phosphate  (cytosol)
   Genes: WP_011526237.1 or (WP_011526237.1 and WP_011526239.1)

49. Riboflavin synthase (RBFSb), EC 2.5.1.9
   2 6,7-Dimethyl-8-(1-D-ribityl)lumazine => 4-(1-D-Ribitylamino)-5-aminouracil + Riboflavin  (cytosol)
   Genes: WP_011526237.1 and WP_011526239.1

50. Riboflavin kinase (RBFK), EC 2.7.1.26
   ATP + Riboflavin => ADP + FMN + H+  (cytosol)
   Genes: WP_011526792.1

51. FMN adenylyltransferase (FMNAT), EC 2.7.7.2
   ATP + FMN + H+ => FAD + Diphosphate  (cytosol)
   Genes: WP_011526792.1

52. Erythrose 4-phosphate dehydrogenase (E4PD), EC 1.2.1.72
   D-Erythrose 4-phosphate + H2O + NAD+ <=> 4-Phospho-D-erythronate + 2 H+ + NADH  (cytosol)
   Genes: WP_011527202.1

53. Erythronate 4-phosphate (4per) dehydrogenase (PERD), EC 1.1.1.290
   4-Phospho-D-erythronate + NAD+ <=> H+ + NADH + 2-Oxo-3-hydroxy-4-phosphobutanoate  (cytosol)

54. O-Phospho-4-hydroxy-L-threonine:2-oxoglutarate aminotransferase (OHPBAT), EC 2.6.1.52
   L-Glutamate + 2-Oxo-3-hydroxy-4-phosphobutanoate <=> 2-Oxoglutarate + O-Phospho-4-hydroxy-L-threonine  (cytosol)

55. GDP diphosphokinase (GDPDPK), EC 2.7.6.5
   ATP + GDP => AMP + H+ + Guanosine 3',5'-bis(diphosphate)  (cytosol)
   Genes: WP_015353681.1

56. Guanosine-3',5'-bis(diphosphate) 3'-diphosphatase (PPGPPDP), EC 3.1.7.2
   H2O + Guanosine 3',5'-bis(diphosphate) => GDP + Diphosphate  (cytosol)

57. GTP cyclohydrolase I (GTPCI), EC 3.5.4.16
   GTP + H2O => 2-Amino-4-hydroxy-6-(erythro-1,2,3-trihydroxypropyl)dihydropteridine triphosphate + Formate + H+  (cytosol)
   Genes: WP_011526172.1 or WP_011527174.1

58. Dihydroneopterin triphosphate pyrophosphatase (DNTPPA), EC 3.6.1.67
   2-Amino-4-hydroxy-6-(erythro-1,2,3-trihydroxypropyl)dihydropteridine triphosphate + H2O => Dihydroneopterin monophosphate + H+ + Diphosphate  (cytosol)
   Genes: WP_011526247.1 or WP_011526662.1

59. Dihydroneopterin monophosphate dephosphorylase (DNMPPA), EC 3.6.1.-
   Dihydroneopterin monophosphate + H2O => Dihydroneopterin + Phosphate  (cytosol)

60. Dihydroneopterin aldolase reversible (DHNPA2r), EC 4.1.2.25
   Dihydroneopterin <=> 6-hydroxymethyl dihydropterin + Glycolaldehyde  (cytosol)

61. 6-hydroxymethyl-dihydropterin pyrophosphokinase (HPPK2), EC 2.7.6.3
   6-hydroxymethyl dihydropterin + ATP => 6-hydroxymethyl-dihydropterin pyrophosphate + AMP + H+  (cytosol)
   Genes: WP_015353706.1

62. GTP cyclohydrolase II (25drapp) (GTPCII2), EC 3.5.4.25
   GTP + 3 H2O => 2,5-Diamino-6-(ribosylamino)-4-(3H)-pyrimidinone 5'-phosphate + Formate + 2 H+ + Diphosphate  (cytosol)
   Genes: WP_015353676.1

63. Diaminohydroxyphosphoribosylaminopryrimidine deaminase (25drapp) (DHPPDA2), EC 3.5.4.26
   2,5-Diamino-6-(ribosylamino)-4-(3H)-pyrimidinone 5'-phosphate + H+ + H2O => 5-Amino-6-(5'-phosphoribosylamino)uracil + Ammonium  (cytosol)

64. 5-amino-6-(5-phosphoribosylamino)uracil reductase (APRAUR), EC 1.1.1.193
   5-Amino-6-(5'-phosphoribosylamino)uracil + H+ + NADPH => 5-Amino-6-(5'-phosphoribitylamino)uracil + NADP+  (cytosol)
   Genes: WP_015353677.1

65. Pyrimidine phosphatase (PMDPHT), EC 3.1.3.-
   5-Amino-6-(5'-phosphoribitylamino)uracil + H2O => 4-(1-D-Ribitylamino)-5-aminouracil + Phosphate  (cytosol)

66. GTP diphosphokinase (GTPDPK), EC 2.7.6.5
   ATP + GTP => AMP + Guanosine 3'-diphosphate 5'-triphosphate + H+  (cytosol)
   Genes: WP_015353681.1

67. Guanosine 3'-diphosphate 5'-triphosphate 3'-diphosphatase (GDPTPDP), EC 3.1.7.2
   Guanosine 3'-diphosphate 5'-triphosphate + H2O => GTP + Diphosphate  (cytosol)

68. Hydroxyethylthiazole kinase (HETZK), EC 2.7.1.50
   4-Methyl-5-(2-hydroxyethyl)-thiazole + ATP => 4-Methyl-5-(2-phosphoethyl)-thiazole + ADP + H+  (cytosol)

69. Hydroxymethylpyrimidine kinase (ATP) (HMPK1), EC 2.7.1.49
   4-Amino-5-hydroxymethyl-2-methylpyrimidine + ATP => 4-Amino-2-methyl-5-phosphomethylpyrimidine + ADP + H+  (cytosol)
   Genes: WP_011526865.1

70. Isochorismate synthase (ICHORS), EC 5.4.4.2
   Chorismate <=> Isochorismate  (cytosol)

71. Lipoyl(octanoyl) transferase (LIPOCT)
   H+ + Octanoyl-ACP (n-C8:0ACP) => Acyl carrier protein + Octanoate (protein bound)  (cytosol)

72. NAD diphosphatase (NADDP), EC 3.6.1.9
   H2O + NAD+ => AMP + 2 H+ + NMN  (cytosol)
   Genes: WP_011526324.1

73. Nicotinamide-nucleotide adenylyltransferase (NMNAT), EC 2.7.7.18
   ATP + H+ + NMN => NAD+ + Diphosphate  (cytosol)
   Genes: WP_011526145.1

74. NAD kinase (NADK), EC 2.7.1.23
   ATP + NAD+ => ADP + H+ + NADP+  (cytosol)
   Genes: WP_011527092.1

75. Pantothenate kinase (PNTK), EC 2.7.1.33
   ATP + (R)-Pantothenate => D-4'-Phosphopantothenate + ADP + H+  (cytosol)
   Genes: WP_011526173.1

76. Phosphopantothenate-cysteine ligase (PPNCL2), EC 6.3.2.5
   D-4'-Phosphopantothenate + CTP + L-Cysteine => N-((R)-4-Phosphopantothenoyl)-L-cysteine + CMP + H+ + Diphosphate  (cytosol)
   Genes: WP_011526665.1

77. Phosphopantothenoylcysteine decarboxylase (PPCDC), EC 4.1.1.36
   N-((R)-4-Phosphopantothenoyl)-L-cysteine + H+ => CO2 + Pantetheine 4'-phosphate  (cytosol)
   Genes: WP_011526665.1

78. Pantetheine-phosphate adenylyltransferase (PTPATi), EC 2.7.7.3
   ATP + H+ + Pantetheine 4'-phosphate => Dephospho-CoA + Diphosphate  (cytosol)
   Genes: WP_011526367.1

79. Dephospho-CoA kinase (DPCOAK), EC 2.7.1.24
   ATP + Dephospho-CoA => ADP + CoA + H+  (cytosol)

80. Ribosylnicotinamide kinase (RNMK), EC 2.7.1.22
   ATP + N Ribosylnicotinamide C11H15N2O5 => ADP + H+ + NMN  (cytosol)

81. O-succinylbenzoate-CoA synthase (SUCBZS), EC 4.2.1.113
   2-Succinyl-6-hydroxy-2,4-cyclohexadiene-1-carboxylate => H2O + O-Succinylbenzoate  (cytosol)

82. O-succinylbenzoate-CoA ligase (SUCBZL), EC 6.2.1.26
   ATP + CoA + O-Succinylbenzoate => AMP + Diphosphate + O-Succinylbenzoyl-CoA  (cytosol)
   Genes: WP_011526889.1

83. Naphthoate synthase (NPHS), EC 4.1.3.36
   O-Succinylbenzoyl-CoA => CoA + 1,4-Dihydroxy-2-naphthoate  (cytosol)
   Genes: WP_011526890.1

84. Tyrosine lyase (TYRL), EC 4.1.99.19
   S-Adenosyl-L-methionine + NADPH + L-Tyrosine => P-Cresol + 5'-Deoxyadenosine + Dehydroglycine + H+ + L-Methionine + NADP+  (cytosol)
   Genes: WP_011526588.1

85. Coproporphyrinogen oxidase (O2 required) (CPPPGO), EC 1.3.3.3
   Coproporphyrinogen III + 2 H+ + O2 => 2 CO2 + 2 H2O + Protoporphyrinogen IX  (cytosol)
   Genes: WP_011526900.1

86. Protoporphyrinogen oxidase (aerobic) (PPPGO), EC 1.3.3.4
   1.5 O2 + Protoporphyrinogen IX => 3 H2O + Protoporphyrin  (cytosol)
   Genes: WP_011526709.1

87. Oxygen Independent coproporphyrinogen-III oxidase (CPPPGO2), EC 1.3.99.22
   2 S-Adenosyl-L-methionine + Coproporphyrinogen III => 2 CO2 + 2 5'-Deoxyadenosine + 2 L-Methionine + Protoporphyrinogen IX  (cytosol)
   Genes: WP_011526513.1

88. Glutamate-1-semialdehyde aminotransferase (G1SAT), EC 5.4.3.8
   L-Glutamate 1-semialdehyde <=> 5-Amino-4-oxopentanoate  (cytosol)
   Genes: WP_011526989.1

89. Porphobilinogen synthase (PPBNGS), EC 4.2.1.24
   2 5-Amino-4-oxopentanoate => H+ + 2 H2O + Porphobilinogen  (cytosol)
   Genes: WP_011526287.1

90. Hydroxymethylbilane synthase (HMBS), EC 4.3.1.8
   H2O + 4 Porphobilinogen => Hydroxymethylbilane + 4 Ammonium  (cytosol)
   Genes: WP_011527094.1

91. Uroporphyrinogen-III synthase (UPP3S), EC 4.2.1.75
   Hydroxymethylbilane => H2O + Uroporphyrinogen III  (cytosol)
   Genes: WP_011526200.1

92. Uroporphyrinogen methyltransferase (UPP3MT), EC 2.1.1.107
   2 S-Adenosyl-L-methionine + Uroporphyrinogen III => 2 S-Adenosyl-L-homocysteine + Dihydrosirohydrochlorin + H+  (cytosol)
   Genes: WP_011526200.1 or WP_011526405.1

93. Sirohydrochlorin dehydrogenase (NAD) (SHCHD2), EC 1.3.1.76
   Dihydrosirohydrochlorin + NAD+ => H+ + NADH + Sirohydrochlorin  (cytosol)
   Genes: WP_011526405.1

94. Uroporphyrinogen decarboxylase (uroporphyrinogen III) (UPPDC1), EC 4.1.1.37
   4 H+ + Uroporphyrinogen III => 4 CO2 + Coproporphyrinogen III  (cytosol)

95. Glutamyl-tRNA reductase (GLUTRR), EC 1.2.1.70
   L-Glutamyl-tRNA(Glu) + H+ + NADPH => L-Glutamate 1-semialdehyde + NADP+ + TRNA (Glu)  (cytosol)
   Genes: WP_041817038.1

96. Glutamyl-tRNA synthetase (GLUTRS), EC 6.1.1.24
   ATP + L-Glutamate + TRNA (Glu) => AMP + L-Glutamyl-tRNA(Glu) + Diphosphate  (cytosol)
   Genes: WP_011526546.1

Genes: WP_011526586.1, WP_011527033.1, WP_011526100.1, WP_011526430.1, WP_011527020.1, WP_015353677.1, WP_011526447.1, WP_015353734.1, WP_011526818.1, WP_011526498.1, WP_011526900.1, WP_011526513.1, WP_015353676.1, WP_011526214.1, WP_041817066.1, WP_011526842.1, WP_011526492.1, WP_011526599.1, WP_011526838.1, WP_015353774.1, WP_011526247.1, WP_011526662.1, WP_011526471.1, WP_011526493.1, WP_011527202.1, WP_011526792.1, WP_011526989.1, WP_015353681.1, WP_041817038.1, WP_011526546.1, WP_011526172.1, WP_011527174.1, WP_011527094.1, WP_011526865.1, WP_015353706.1, WP_011526347.1, WP_015353712.1, WP_011526107.1, WP_011526530.1, WP_011526324.1, WP_011527092.1, WP_011526145.1, WP_011526445.1, WP_011526890.1, WP_011526173.1, WP_011526287.1, WP_011526665.1, WP_011526709.1, WP_011526367.1, WP_011526446.1, WP_011526237.1, WP_011526239.1, WP_011526405.1, WP_011526889.1, WP_011526588.1, WP_011526590.1, WP_015353760.1, WP_011526409.1, WP_015353743.1, WP_011526756.1, WP_011526469.1, WP_011526200.1